Peptidoglycan biosynthesis - Pseudomonas chlororaphis PA23
KEGG pathway pch00550
Organism: Pseudomonas chlororaphis PA23 (Prokaryotes > Bacteria > other Gammaproteobacteria > Pseudomonas)
The steps and any description are KEGG's general ones. This genome's genes are matched to them by orthology.
Class: Metabolism > Glycan biosynthesis and metabolism

Peptidoglycan is a macromolecule made of long aminosugar strands cross-linked by short peptides. It forms the cell wall in bacteria surrounding the cytoplasmic membrane. The glycan strands are typically comprised of repeating N-acetylglucosamine (GlcNAc) and N-acetylmuramic acid (MurNAc) disaccharides. Each MurNAc is linked to a peptide of three to five amino acid residues. Disaccharide subunits are first assembled on the cytoplasmic side of the bacterial membrane on a polyisoprenoid anchor (lipid I and II). Polymerization of disaccharide subunits by transglycosylases and cross-linking of glycan strands by transpeptidases occur on the other side of the membrane. Bacterial cell wall biosynthesis inhibitors form a major class of antibiotics.

Reactions
* UDP-N-acetyl-alpha-D-glucosamine => UDP-N-acetyl-3-(1-carboxyvinyl)-D-glucosamine. Phosphoenolpyruvate + UDP-N-acetyl-alpha-D-glucosamine <=> UDP-N-acetyl-3-(1-carboxyvinyl)-D-glucosamine + Orthophosphate (R00660, EC 2.5.1.7). Catalysed by UDP-N-acetylglucosamine 1-carboxyvinyltransferase: EY04_04045.
* UDP-N-acetyl-3-(1-carboxyvinyl)-D-glucosamine => UDP-N-acetylmuramate. UDP-N-acetylmuramate + NAD+ <=> UDP-N-acetyl-3-(1-carboxyvinyl)-D-glucosamine + NADH + H+ (R03191, EC 1.3.1.98). Catalysed by UDP-N-acetylmuramate dehydrogenase: EY04_08505.
* UDP-N-acetylmuramate => UDP-N-acetylmuramoyl-L-alanine. ATP + UDP-N-acetylmuramate + L-Alanine <=> ADP + Orthophosphate + UDP-N-acetylmuramoyl-L-alanine (R03193, EC 6.3.2.8). Catalysed by UDP-N-acetylmuramate--alanine ligase: murC (EY04_25650).
* UDP-N-acetylmuramoyl-L-alanine => UDP-N-acetylmuramoyl-L-alanyl-D-glutamate. ATP + UDP-N-acetylmuramoyl-L-alanine + D-Glutamate <=> ADP + Orthophosphate + UDP-N-acetylmuramoyl-L-alanyl-D-glutamate (R02783, EC 6.3.2.9). Catalysed by UDP-N-acetylmuramoylalanine--D-glutamate ligase: murD (EY04_25665).
* UDP-N-acetylmuramoyl-L-alanyl-gamma-D-glutamyl-L-lysine + D-Alanyl-D-alanine => UDPMurNAc(oyl-L-Ala-D-gamma-Glu-L-Lys-D-Ala-D-Ala). ATP + UDP-N-acetylmuramoyl-L-alanyl-gamma-D-glutamyl-L-lysine + D-Alanyl-D-alanine <=> ADP + Orthophosphate + UDPMurNAc(oyl-L-Ala-D-gamma-Glu-L-Lys-D-Ala-D-Ala) (R04573, EC 6.3.2.10). Catalysed by UDP-N-acetylmuramoyl-tripeptide--D-alanyl-D-alanine ligase: EY04_25675.
* UDPMurNAc(oyl-L-Ala-D-gamma-Glu-L-Lys-D-Ala-D-Ala) + di-trans,poly-cis-Undecaprenyl phosphate => MurAc(oyl-L-Ala-D-gamma-Glu-L-Lys-D-Ala-D-Ala)-diphospho-undecaprenol. UDPMurNAc(oyl-L-Ala-D-gamma-Glu-L-Lys-D-Ala-D-Ala) + di-trans,poly-cis-Undecaprenyl phosphate <=> UMP + MurAc(oyl-L-Ala-D-gamma-Glu-L-Lys-D-Ala-D-Ala)-diphospho-undecaprenol (R05629, EC 2.7.8.13). Catalysed by phospho-N-acetylmuramoyl-pentapeptide-transferase: EY04_25670.
* MurAc(oyl-L-Ala-D-gamma-Glu-L-Lys-D-Ala-D-Ala)-diphospho-undecaprenol => Undecaprenyl-diphospho-N-acetylmuramoyl-(N-acetylglucosamine)-L-alanyl-gamma-D-glutamyl-L-lysyl-D-alanyl-D-alanine. MurAc(oyl-L-Ala-D-gamma-Glu-L-Lys-D-Ala-D-Ala)-diphospho-undecaprenol + UDP-N-acetyl-alpha-D-glucosamine <=> Undecaprenyl-diphospho-N-acetylmuramoyl-(N-acetylglucosamine)-L-alanyl-gamma-D-glutamyl-L-lysyl-D-alanyl-D-alanine + UDP (R05662, EC 2.4.1.227). Catalysed by UDP-N-acetylglucosamine--N-acetylmuramyl-(pentapeptide) pyrophosphoryl-undecaprenol N-acetylglucosamine transferase: murG (EY04_25655).
* UDP-N-acetylmuramoyl-L-alanyl-D-glutamate => UDP-N-acetylmuramoyl-L-alanyl-gamma-D-glutamyl-meso-2,6-diaminopimelate. ATP + UDP-N-acetylmuramoyl-L-alanyl-D-glutamate + meso-2,6-Diaminoheptanedioate <=> ADP + Orthophosphate + UDP-N-acetylmuramoyl-L-alanyl-gamma-D-glutamyl-meso-2,6-diaminopimelate (R02788, EC 6.3.2.13). Catalysed by UDP-N-acetylmuramoyl-L-alanyl-D-glutamate--2,6-diaminopimelate ligase: EY04_25680.
* UDP-N-acetylmuramoyl-L-alanyl-gamma-D-glutamyl-meso-2,6-diaminopimelate + D-Alanyl-D-alanine => UDP-N-acetylmuramoyl-L-alanyl-D-glutamyl-6-carboxy-L-lysyl-D-alanyl-D-alanine. ATP + UDP-N-acetylmuramoyl-L-alanyl-gamma-D-glutamyl-meso-2,6-diaminopimelate + D-Alanyl-D-alanine <=> ADP + Orthophosphate + UDP-N-acetylmuramoyl-L-alanyl-D-glutamyl-6-carboxy-L-lysyl-D-alanyl-D-alanine (R04617, EC 6.3.2.10). Catalysed by UDP-N-acetylmuramoyl-tripeptide--D-alanyl-D-alanine ligase: EY04_25675.
* UDP-N-acetylmuramoyl-L-alanyl-D-glutamyl-6-carboxy-L-lysyl-D-alanyl-D-alanine + di-trans,poly-cis-Undecaprenyl phosphate => Undecaprenyl-diphospho-N-acetylmuramoyl-L-alanyl-D-glutamyl-meso-2,6-diaminopimeloyl-D-alanyl-D-alanine. UDP-N-acetylmuramoyl-L-alanyl-D-glutamyl-6-carboxy-L-lysyl-D-alanyl-D-alanine + di-trans,poly-cis-Undecaprenyl phosphate <=> UMP + Undecaprenyl-diphospho-N-acetylmuramoyl-L-alanyl-D-glutamyl-meso-2,6-diaminopimeloyl-D-alanyl-D-alanine (R05630, EC 2.7.8.13). Catalysed by phospho-N-acetylmuramoyl-pentapeptide-transferase: EY04_25670.
* Undecaprenyl-diphospho-N-acetylmuramoyl-L-alanyl-D-glutamyl-meso-2,6-diaminopimeloyl-D-alanyl-D-alanine => Undecaprenyl-diphospho-N-acetylmuramoyl-(N-acetylglucosamine)-L-alanyl-D-glutamyl-meso-2,6-diaminopimeloyl-D-alanyl-D-alanine. Undecaprenyl-diphospho-N-acetylmuramoyl-L-alanyl-D-glutamyl-meso-2,6-diaminopimeloyl-D-alanyl-D-alanine + UDP-N-acetyl-alpha-D-glucosamine <=> Undecaprenyl-diphospho-N-acetylmuramoyl-(N-acetylglucosamine)-L-alanyl-D-glutamyl-meso-2,6-diaminopimeloyl-D-alanyl-D-alanine + UDP (R05032, EC 2.4.1.227). Catalysed by UDP-N-acetylglucosamine--N-acetylmuramyl-(pentapeptide) pyrophosphoryl-undecaprenol N-acetylglucosamine transferase: murG.
* UDP-N-acetyl-3-(1-carboxyvinyl)-D-glucosamine => UDP-N-acetylmuramate. UDP-N-acetylmuramate + NADP+ <=> UDP-N-acetyl-3-(1-carboxyvinyl)-D-glucosamine + NADPH + H+ (R03192, EC 1.3.1.98). Catalysed by UDP-N-acetylmuramate dehydrogenase: EY04_08505.
* D-Alanine <=> D-Alanyl-D-alanine. ATP + 2 D-Alanine <=> ADP + Orthophosphate + D-Alanyl-D-alanine (R01150, EC 6.3.2.4). Catalysed by D-alanine-D-alanine ligase: EY04_25645, EY04_26355.
* trans,trans-Farnesyl diphosphate => di-trans,poly-cis-Undecaprenyl diphosphate. trans,trans-Farnesyl diphosphate + 8 Isopentenyl diphosphate <=> di-trans,poly-cis-Undecaprenyl diphosphate + 8 Diphosphate (R06447, EC 2.5.1.31). Catalysed by undecaprenyl diphosphate synthase: EY04_05235.
* di-trans,poly-cis-Undecaprenyl diphosphate => di-trans,poly-cis-Undecaprenyl phosphate. di-trans,poly-cis-Undecaprenyl diphosphate + H2O <=> di-trans,poly-cis-Undecaprenyl phosphate + Orthophosphate (R05627, EC 3.6.1.27). Catalysed by undecaprenyl-diphosphatase: EY04_14025.

Other genes on the map
* mtgA (EY04_31355): peptidoglycan transglycosylase [K03814; EC 2.4.99.28]
* EY04_01590: peptidase [K05366; EC 2.4.99.28, 3.4.16.4]
* EY04_26645: penicillin-binding protein [K05365; EC 2.4.99.28, 3.4.16.4]
* EY04_02720: penicillin-binding protein 1C [K05367; EC 2.4.99.28]
* EY04_25660: cell division protein FtsW [K03588; EC 2.4.99.28]
* EY04_28180: rod shape-determining protein RodA [K05837; EC 2.4.99.28]
* EY04_21020: penicillin-binding protein 2 [K05515; EC 3.4.16.4]
* EY04_28185: penicillin-binding protein 2 [K05515; EC 3.4.16.4]
* EY04_25685: cell division protein [K03587; EC 3.4.16.4]
* EY04_28165: D-alanyl-D-alanine carboxypeptidase [K07258; EC 3.4.16.4]
* EY04_04355: penicillin-binding protein [K07259; EC 3.4.16.4, 3.4.21.-]
* EY04_09055: D-alanyl-D-alanine carboxypeptidase [K07259; EC 3.4.16.4, 3.4.21.-]
